MapMan bin: RNA processing > RNA modification > acetylation
Species: Avicennia marina
Database: MapMan bin assignment (PLAZA 5.0)
Identifier: 16.5.9
Parent bin: RNA processing > RNA modification
Child terms with annotated genes: RNA processing > RNA modification > acetylation > tRNA/rRNA cytidine acetyltransferase (2); RNA processing > RNA modification > acetylation > adaptor protein (1)

RNA processing > RNA modification > acetylation > tRNA/rRNA cytidine acetyltransferase (2):
MSTRG.10533, MSTRG.15756

RNA processing > RNA modification > acetylation > adaptor protein (1):
MSTRG.17620
